Reactions with no subsystem in Dysgonomonas capnocytophagoides DSM 22835
Subsystem of EMBL GEMs Dysgonomonas capnocytophagoides DSM 22835, a genome-scale metabolic model of Dysgonomonas capnocytophagoides DSM 22835. It holds 14 reactions and 13 genes.

reaction | equation | compartment | EC | gene rule | PMID
ASR2: Arsenate reductase (thioredoxin) | Arsenate + Reduced thioredoxin -> Arsenite + H2O + Oxidized thioredoxin | cytosol | 1.20.4.4 | WP_035332523.1 | -
GTHPe_1: Glutathione peroxidase | Oxidized glutathione + 2 H2O <-> 2 Reduced glutathione + Hydrogen peroxide | extracellular space | - | WP_026626364.1 | -
ICH: IMP cyclohydrolase | 5-Formamido-1-(5-phospho-D-ribosyl)imidazole-4-carboxamide -> H2O + IMP | cytosol | 3.5.4.10 | WP_026625220.1 | -
OP4ENH3 | H2O + 2-Oxopent-4-enoate -> 4-Hydroxy-2-oxopentanoate | cytosol | 4.2.1.80 | - | -
PGK_1: Phosphoglycerate kinase | 3-Phospho-D-glyceroyl phosphate + ADP <-> 3-Phospho-D-glycerate + ATP | cytosol | - | WP_026625326.1 | -
PGM_1: Phosphoglycerate mutase | 3-Phospho-D-glycerate <-> D-Glycerate 2-phosphate | cytosol | 5.4.2.12 | WP_026626358.1 | -
XYLI2i: Xylose isomerase | D-Fructose -> D-Glucose | cytosol | 5.3.1.5 | xylA [WP_026626867_1] | -
CPPPGOAN2_1: Oxygen Independent coproporphyrinogen-III oxidase | 2 S-Adenosyl-L-methionine + Coproporphyrinogen III + 2 Nicotinamide adenine dinucleotide phosphate - reduced + 2 Ferredoxin (oxidized form 4:2) -> 2 CO2 + 2 5'-Deoxyadenosine + 2 H+ + 2 L-Methionine + 2 Nicotinamide adenine dinucleotide phosphate + Protoporphyrinogen IX + 2 Ferredoxin (reduced form 4:2) | cytosol | - | WP_026625497.1 | -
FRNDPR2r_1: Ferredoxin : nadp reductase | H+ + Nicotinamide adenine dinucleotide - reduced + 2 Nicotinamide adenine dinucleotide phosphate + Ferredoxin (reduced form 4:2) -> Nicotinamide adenine dinucleotide + 2 Nicotinamide adenine dinucleotide phosphate - reduced + Ferredoxin (oxidized form 4:2) | cytosol | - | gltA [WP_026627799_1] | -
POR_2: Pyruvate synthase | Coenzyme A + Pyruvate + Ferredoxin (oxidized form 4:2) <-> Acetyl-CoA + CO2 + H+ + Ferredoxin (reduced form 4:2) | cytosol | - | WP_026628133.1 | -
NIT1b_1: Nitrogenase | 16 ATP + 16 H2O + 4 Ferredoxin (reduced form 4:2) + Nitrogen -> 16 ADP + 6 H+ + H2 + 2 Ammonium + 16 Phosphate + 4 Ferredoxin (oxidized form 4:2) | cytosol | - | nifH [WP_026626156_1] and WP_026626160.1 and WP_051290673.1 | -
Growth: Biomass reaction | 0.000215957 10-Formyltetrahydrofolate + 0.497466 L-Alanine + 0.000215957 S-Adenosyl-L-methionine + 0.286451 L-Arginine + 0.233442 L-Asparagine + 0.233442 L-Aspartate + 52.4155 ATP + 0.00504062 Calcium + 0.00504062 Chloride + 0.000557809 Coenzyme A + 9.68419e-05 Co2+ + 0.129292 CTP + 0.000686609 Cu2+ + 0.0886878 L-Cysteine + 0.0253397 DATP + 0.0261638 DCTP + 0.0261638 DGTP + 0.0253397 DTTP + 0.000215957 Flavin adenine dinucleotide oxidized + 0.00650293 Fe2+ + 0.00756142 Fe3+ + 0.254849 L-Glutamine + 0.254849 L-Glutamate + 0.59329 Glycine + 0.208303 GTP + 47.0666 H2O + 0.0917461 L-Histidine + 0.281354 L-Isoleucine + 0.189029 Potassium + 0.436303 L-Leucine + 0.332324 L-Lysine + 0.148832 L-Methionine + 0.00840103 Magnesium + 0.000215957 5,10-Methylenetetrahydrofolate + 0.000669178 Mn2+ + 9.68419e-05 Menaquinol 8 + 0.00177318 Nicotinamide adenine dinucleotide + 0.000432883 Nicotinamide adenine dinucleotide phosphate + 0.179414 L-Phenylalanine + 0.214074 L-Proline + 0.000215957 Pyridoxal 5'-phosphate + 0.000215957 Riboflavin + 0.208977 L-Serine + 0.004201 Sulfate + 0.000215957 5,6,7,8-Tetrahydrofolate + 0.000215957 Thiamine diphosphate + 0.245675 L-Threonine + 0.0550478 L-Tryptophan + 0.133541 L-Tyrosine + 0.0968419 Undecaprenyl-diphospho-N-acetylmuramoyl-(N-acetylglucosamine)-L-ala-D-glu-meso-2,6-diaminopimeloyl-D-ala-D-ala + 0.139553 UTP + 0.409798 L-Valine + 0.000330231 Zinc -> 52.2462 ADP + 52.2462 H+ + 52.242 Phosphate + 0.749462 Diphosphate | cytosol | - | - | -
CYSTAi: Cysteine transaminase irreversible | L-Glutamate + Mercaptopyruvate -> 2-Oxoglutarate + L-Cysteine | cytosol | 2.6.1.3 | - | -
DAPNH4T: LL-diaminopimelate aminotransferase | LL-2,6-Diaminoheptanedioate + 2-Oxoglutarate -> L-Glutamate + H+ + H2O + 2,3,4,5-Tetrahydrodipicolinate | cytosol | 2.6.1.83 | WP_026625213.1 | -

Genes: WP_035332523.1, WP_026625497.1, WP_026625213.1, gltA, WP_026626364.1, WP_026625220.1, nifH, WP_026626160.1, WP_051290673.1, WP_026625326.1, WP_026626358.1, WP_026628133.1, xylA